Organism: Rattus norvegicus

## Reactions catalysed
Adenosine triphosphate + Hydrogen selenide + Water <=> Adenosine monophosphate + Phosphoroselenoic acid  + Phosphoric acid

Enzyme or complex: Selenide, water dikinase 2 (Selenophosphate synthetase 1, Sephs1, UniProt D3ZFY0)